Pbr013092.1 targets
Pyrus bretschneideri, PlantRegMap

Method: promoter scan with the factor's binding motif, no further support

Genes with the motif in their promoter (121):
Pbr033616.1 Pbr011095.1 Pbr008628.1 Pbr008502.1 Pbr031669.1 Pbr000015.1 Pbr042810.1 Pbr032017.1 Pbr026480.1 Pbr036497.1 Pbr034774.1 Pbr018078.1 Pbr042291.1 Pbr040429.1 Pbr042761.1 Pbr031663.1 Pbr042867.1 Pbr014524.1 Pbr005005.1 Pbr023123.1 Pbr032914.1 Pbr016402.1 Pbr027692.1 Pbr041652.1 Pbr003670.1
Pbr030453.1 Pbr001296.1 Pbr000284.1 Pbr029953.1 Pbr001439.1 Pbr017403.1 Pbr015269.1 Pbr025764.1 Pbr016570.1 Pbr038171.1 Pbr033108.1 Pbr036773.1 Pbr014150.1 Pbr031769.1 Pbr042466.1 Pbr007398.1 Pbr003581.1 Pbr022874.1 Pbr000547.1 Pbr038815.1 Pbr041898.1 Pbr000272.1 Pbr027555.2 Pbr003656.1 Pbr009041.1
Pbr012343.1 Pbr023086.1 Pbr000168.1 Pbr017015.1 Pbr000872.1 Pbr029730.1 Pbr010858.1 Pbr020320.2 Pbr009031.1 Pbr014179.1 Pbr036762.1 Pbr025067.1 Pbr019944.1 Pbr015490.1 Pbr026230.2 Pbr041938.2 Pbr015661.1 Pbr026690.1 Pbr035739.1 Pbr018923.1 Pbr011914.1 Pbr019705.1 Pbr018457.1 Pbr014123.1 Pbr004380.1
Pbr020476.1 Pbr018853.1 Pbr020573.1 Pbr030881.1 Pbr003046.1 Pbr015740.1 Pbr022876.1 Pbr013883.1 Pbr013022.1 Pbr013403.1 Pbr035107.1 Pbr013297.1 Pbr037806.2 Pbr001298.1 Pbr039189.1 Pbr004290.1 Pbr030645.1 Pbr042136.1 Pbr023902.1 Pbr040083.1 Pbr011524.1 Pbr022187.1 Pbr010318.1 Pbr031464.1 Pbr004130.1
Pbr007692.1 Pbr015827.1 Pbr008854.1 Pbr016561.1 Pbr032128.3 Pbr037887.1 Pbr012188.1 Pbr038533.1 Pbr041002.1 Pbr018936.1 Pbr005669.1 Pbr005703.1 Pbr019184.1 Pbr037808.1 Pbr002333.1 Pbr001707.1 Pbr027477.1 Pbr006570.1 Pbr039286.1 Pbr019161.1 Pbr036525.1
